Organism: Marinilactibacillus piezotolerans. Proteins placed by automatic annotation (unreviewed entries).

Sub-pathway: IMP from 5-formamido-1-(5-phospho-D-ribosyl)imidazole-4-carboxamide
Step 1 of 1: IMP cyclohydrolase (EC 3.5.4.10); phosphoribosylaminoimidazolecarboxamide formyltransferase (EC 2.1.2.3). Genes: purH (SAMN04488569_102331, A0A1I3YNI5)
  IMP + H2O = 5-formamido-1-(5-phospho-D-ribosyl)imidazole-4-carboxamide [RHEA:18445]
  (6R)-10-formyltetrahydrofolate + 5-amino-1-(5-phospho-beta-D-ribosyl)imidazole-4-carboxamide = 5-formamido-1-(5-phospho-D-ribosyl)imidazole-4-carboxamide + (6S)-5,6,7,8-tetrahydrofolate [RHEA:22192]

Sub-pathway: N(1)-(5-phospho-D-ribosyl)glycinamide from 5-phospho-alpha-D-ribose 1-diphosphate
Step 1 of 2: amidophosphoribosyltransferase (EC 2.4.2.14). Genes: purF (SAMN04488569_102334, A0A1I3YLX1)
  5-phospho-beta-D-ribosylamine + L-glutamate + diphosphate = 5-phospho-alpha-D-ribose 1-diphosphate + L-glutamine + H2O [RHEA:14905]
Step 2 of 2: phosphoribosylamine--glycine ligase (EC 6.3.4.13). Genes: purD (SAMN04488569_102330, A0A1I3YLR9)
  5-phospho-beta-D-ribosylamine + glycine + ATP = N(1)-(5-phospho-beta-D-ribosyl)glycinamide + ADP + phosphate + H(+) [RHEA:17453]

Sub-pathway: N(2)-formyl-N(1)-(5-phospho-D-ribosyl)glycinamide from N(1)-(5-phospho-D-ribosyl)glycinamide (10-formyl THF route)
Step 1 of 1: phosphoribosylglycinamide formyltransferase 1 (EC 2.1.2.2). Genes: purN (SAMN04488569_102332, A0A1I3YM32)
  N(1)-(5-phospho-beta-D-ribosyl)glycinamide + (6R)-10-formyltetrahydrofolate = N(2)-formyl-N(1)-(5-phospho-beta-D-ribosyl)glycinamide + (6S)-5,6,7,8-tetrahydrofolate + H(+) [RHEA:15053]

Sub-pathway: 5-amino-1-(5-phospho-D-ribosyl)imidazole from N(2)-formyl-N(1)-(5-phospho-D-ribosyl)glycinamide
Step 1 of 2: phosphoribosylformylglycinamidine synthase (EC 6.3.5.3). Genes: purL (SAMN04488569_102335, A0A1I3YM03), purS (SAMN04488569_102337, A0A1I3YM66)
  N(2)-formyl-N(1)-(5-phospho-beta-D-ribosyl)glycinamide + L-glutamine + ATP + H2O = 2-formamido-N(1)-(5-O-phospho-beta-D-ribosyl)acetamidine + L-glutamate + ADP + phosphate + H(+) [RHEA:17129]
Step 1 of 2: phosphoribosylformylglycinamidine synthase (EC 6.3.5.3); glutaminase (EC 3.5.1.2). Genes: purQ (SAMN04488569_102336, A0A1I3YM36)
  N(2)-formyl-N(1)-(5-phospho-beta-D-ribosyl)glycinamide + L-glutamine + ATP + H2O = 2-formamido-N(1)-(5-O-phospho-beta-D-ribosyl)acetamidine + L-glutamate + ADP + phosphate + H(+) [RHEA:17129]
  L-glutamine + H2O = L-glutamate + NH4(+) [RHEA:15889]
Step 2 of 2: phosphoribosylformylglycinamidine cyclo-ligase (EC 6.3.3.1). Genes: purM (SAMN04488569_102333, A0A1I3YLY0)
  2-formamido-N(1)-(5-O-phospho-beta-D-ribosyl)acetamidine + ATP = 5-amino-1-(5-phospho-beta-D-ribosyl)imidazole + ADP + phosphate + H(+) [RHEA:23032]

Sub-pathway: 5-amino-1-(5-phospho-D-ribosyl)imidazole-4-carboxylate from 5-amino-1-(5-phospho-D-ribosyl)imidazole (N5-CAIR route)
Step 1 of 2: 5-(carboxyamino)imidazole ribonucleotide synthase (EC 6.3.4.18). Genes: purK (SAMN04488569_10388, A0A1I3ZST0)
  5-amino-1-(5-phospho-beta-D-ribosyl)imidazole + hydrogencarbonate + ATP = 5-carboxyamino-1-(5-phospho-D-ribosyl)imidazole + ADP + phosphate + 2 H(+) [RHEA:19317]
Step 2 of 2: 5-(carboxyamino)imidazole ribonucleotide mutase (EC 5.4.99.18). Genes: purE (SAMN04488569_10387, A0A1I3ZUE7)
  5-carboxyamino-1-(5-phospho-D-ribosyl)imidazole + H(+) = 5-amino-1-(5-phospho-D-ribosyl)imidazole-4-carboxylate [RHEA:13193]

Sub-pathway: 5-amino-1-(5-phospho-D-ribosyl)imidazole-4-carboxamide from 5-amino-1-(5-phospho-D-ribosyl)imidazole-4-carboxylate
Step 1 of 2: phosphoribosylaminoimidazolesuccinocarboxamide synthase (EC 6.3.2.6). Genes: purC (SAMN04488569_102338, A0A1I3YME7)
  5-amino-1-(5-phospho-D-ribosyl)imidazole-4-carboxylate + L-aspartate + ATP = (2S)-2-[5-amino-1-(5-phospho-beta-D-ribosyl)imidazole-4-carboxamido]succinate + ADP + phosphate + 2 H(+) [RHEA:22628]
Step 2 of 2: adenylosuccinate lyase (EC 4.3.2.2). Genes: SAMN04488569_10389 (A0A1I3ZSY4)
  (2S)-2-[5-amino-1-(5-phospho-beta-D-ribosyl)imidazole-4-carboxamido]succinate = 5-amino-1-(5-phospho-beta-D-ribosyl)imidazole-4-carboxamide + fumarate [RHEA:23920]
  N(6)-(1,2-dicarboxyethyl)-AMP = fumarate + AMP [RHEA:16853]

Pathway: IMP biosynthesis via de novo pathway (purine metabolism) in Marinilactibacillus piezotolerans.
